Pag.A05G000810.1.v3.1
Organism: Populus alba x Populus glandulosa

Receptors in cell-cell communication lists:
1. Pag.B05G000832.3.v3.1: listed by PlantPhoneDB; from orthologs
2. Pag.B05G000832.4.v3.1: listed by PlantPhoneDB; from orthologs